Pathway: Phenazine biosynthesis - Actinopolyspora erythraea
KEGG pathway aey00405
Organism: Actinopolyspora erythraea (Prokaryotes > Bacteria > Actinomycetota > Actinopolyspora)
The steps and any description are KEGG's general ones. This genome's genes are matched to them by orthology.
Only part of this genome's gene assignments is listed here.
Class: Metabolism > Biosynthesis of other secondary metabolites

## Reactions
Chorismate => 2-Amino-2-deoxyisochorismate. 2-Amino-2-deoxyisochorismate + L-Glutamate <=> Chorismate + L-Glutamine (R08956, EC 2.6.1.86). Catalysed by 2-amino-4-deoxychorismate synthase: CDG81_16845.
2-Amino-2-deoxyisochorismate => (5S,6S)-6-Amino-5-hydroxycyclohexa-1,3-diene-1-carboxylate. 2-Amino-2-deoxyisochorismate + H2O <=> (5S,6S)-6-Amino-5-hydroxycyclohexa-1,3-diene-1-carboxylate + Pyruvate (R11463, EC 3.3.2.15). Catalysed by trans-2,3-dihydro-3-hydroxyanthranilic acid synthase: CDG81_16850.
Chorismate => Anthranilate. Chorismate + L-Glutamine <=> Anthranilate + Pyruvate + L-Glutamate (R00986, EC 4.1.3.27). Catalysed by anthranilate synthase component I: CDG81_08090, CDG81_20660; anthranilate synthase component II: CDG81_20655.
